Pathway: Biosynthesis of unsaturated fatty acids - Psychrobacter arcticus
KEGG pathway par01040
Organism: Psychrobacter arcticus (Prokaryotes > Bacteria > other Gammaproteobacteria > Psychrobacter)
Projected from a reference pathway through KEGG orthologs, so not all of it need apply to this organism.
Class: Metabolism > Lipid metabolism

[Reactions]
Palmitoyl-CoA => Hexadecanoic acid. Palmitoyl-CoA + H2O <=> CoA + Hexadecanoic acid (R01274, EC 3.1.2.2, 3.1.2.20, 3.1.2.-). Catalysed by acyl-CoA thioesterase I: Psyc_2113; acyl-CoA thioesterase II: tesB (Psyc_1985).
Stearoyl-CoA => Oleoyl-CoA. Stearoyl-CoA + 2 Ferrocytochrome b5 + Oxygen + 2 H+ <=> Oleoyl-CoA + 2 Ferricytochrome b5 + 2 H2O (R02222, EC 1.14.19.1). Catalysed by stearoyl-CoA desaturase (Delta-9 desaturase): Psyc_1365.
Palmitoyl-CoA => Palmitoleoyl-CoA. Palmitoyl-CoA + 2 Ferrocytochrome b5 + Oxygen + 2 H+ <=> Palmitoleoyl-CoA + 2 Ferricytochrome b5 + 2 H2O (R12173, EC 1.14.19.1). Catalysed by stearoyl-CoA desaturase (Delta-9 desaturase): Psyc_1365.
